Lysine degradation - Streptomyces rubrolavendulae
KEGG pathway srn00310
Organism: Streptomyces rubrolavendulae (Prokaryotes > Bacteria > Actinomycetota > Streptomyces)
Genes are placed on KEGG's reference pathway by orthology. The organism may not use every step.
Class: Metabolism > Amino acid metabolism

## Lysine degradation, bacteria, L-lysine => glutarate => succinate/acetyl-CoA (module M00957, partly present)
1. L-Lysine => 5-Aminopentanamide. L-Lysine + Oxygen <=> 5-Aminopentanamide + CO2 + H2O (R00449, EC 1.13.12.2). Catalysed by lysine 2-monooxygenase: iaaM (A4G23_00701).
2. 5-Aminopentanamide => 5-Aminopentanoate. 5-Aminopentanamide + H2O <=> 5-Aminopentanoate + Ammonia (R02273, EC 3.5.1.30). Catalysed by 5-aminopentanamidase: ramA_1 (A4G23_00702).
3. 5-Aminopentanoate <=> 5-Oxopentanoate. 5-Aminopentanoate + 2-Oxoglutarate <=> 5-Oxopentanoate + L-Glutamate (R02274, EC 2.6.1.48). Catalysed by 4-aminobutyrate aminotransferase / (S)-3-amino-2-methylpropionate transaminase / 5-aminovalerate transaminase: gabT (A4G23_04212).
4. 5-Oxopentanoate <=> Glutarate. 5-Oxopentanoate + NAD+ + H2O <=> Glutarate + NADH + H+ (R02401, EC 1.2.1.20). Catalysed by succinate-semialdehyde dehydrogenase / glutarate-semialdehyde dehydrogenase: gabD1 (A4G23_00148), gabD2 (A4G23_03452).
5. Glutarate + 2-Oxoglutarate => (S)-2-Hydroxyglutarate + Succinate. Reaction R12216. No gene is listed for this step.
6. (S)-2-Hydroxyglutarate => 2-Oxoglutarate. (S)-2-Hydroxyglutarate + Quinone <=> 2-Oxoglutarate + Hydroquinone (R12217, EC 1.1.5.13). Catalysed by (S)-2-hydroxyglutarate dehydrogenase: lhgO (A4G23_02592).
7. From the product of step 4: Glutarate => Glutaryl-CoA. Reaction R13035. No gene is listed for this step.
8. Glutaryl-CoA => Crotonoyl-CoA. Glutaryl-CoA + Electron-transferring flavoprotein <=> Crotonoyl-CoA + Reduced electron-transferring flavoprotein + CO2 (R02488, EC 1.3.8.6). Catalysed by glutaryl-CoA dehydrogenase: mmgC_2 (A4G23_00972).
9. Crotonoyl-CoA => (S)-3-Hydroxybutanoyl-CoA. (S)-3-Hydroxybutanoyl-CoA <=> Crotonoyl-CoA + H2O (R03026, EC 4.2.1.17). Catalysed by enoyl-CoA hydratase: echA8 (A4G23_04028); 3-hydroxyacyl-CoA dehydrogenase / enoyl-CoA hydratase / 3-hydroxybutyryl-CoA epimerase: fadJ_2 (A4G23_05010).
10. (S)-3-Hydroxybutanoyl-CoA <=> Acetoacetyl-CoA. (S)-3-Hydroxybutanoyl-CoA + NAD+ <=> Acetoacetyl-CoA + NADH + H+ (R01975, EC 1.1.1.35). Catalysed by 3-hydroxyacyl-CoA dehydrogenase / enoyl-CoA hydratase / 3-hydroxybutyryl-CoA epimerase: fadJ_2.
11. Acetoacetyl-CoA => Acetyl-CoA. 2 Acetyl-CoA <=> CoA + Acetoacetyl-CoA (R00238, EC 2.3.1.9). Catalysed by acetyl-CoA C-acetyltransferase: thlA (A4G23_02103), A4G23_03987, fadA (A4G23_05009).

## Further reactions
  Enzyme N6-(dihydrolipoyl)lysine => Enzyme N6-(lipoyl)lysine. Enzyme N6-(dihydrolipoyl)lysine + NAD+ <=> Enzyme N6-(lipoyl)lysine + NADH + H+ (R07618, EC 1.8.1.4). Catalysed by dihydrolipoyl dehydrogenase: pdhD (A4G23_01363), lpdC (A4G23_02801).
  L-Lysine <=> (3S)-3,6-Diaminohexanoate (R00461, EC 5.4.3.2). Catalysed by lysine 2,3-aminomutase: kamA (A4G23_04375).
  4-Trimethylammoniobutanal => 4-Trimethylammoniobutanoate. 4-Trimethylammoniobutanal + NAD+ + H2O <=> 4-Trimethylammoniobutanoate + NADH + H+ (R03283, EC 1.2.1.3). Catalysed by aldehyde dehydrogenase (NAD+): A4G23_00950, yfmT (A4G23_03090), aldA (A4G23_03586).

## Compounds on the reference map, across all species
Acetyl-CoA; 2-Oxoglutarate; Glycine; Succinate; L-Lysine; Thiamin diphosphate; Butanoyl-CoA; Acetoacetate; 2-Oxoadipate; Acetoacetyl-CoA; L-Pipecolate; 5-Aminopentanoate; N6-(L-1,3-Dicarboxypropyl)-L-lysine; (S)-2,3,4,5-Tetrahydropyridine-2-carboxylate; Carnitine; Glutarate; Glutaryl-CoA; D-Lysine; Crotonoyl-CoA; L-2-Aminoadipate; 5-Aminopentanamide; (R)-2-Hydroxyglutarate; (3S)-3,6-Diaminohexanoate; (S)-3-Hydroxybutanoyl-CoA; 4-Trimethylammoniobutanal; 4-Trimethylammoniobutanoate; (3S,5S)-3,5-Diaminohexanoate; Procollagen 5-hydroxy-L-lysine; (3S)-3-Hydroxy-N6,N6,N6-trimethyl-L-lysine; Cadaverine; Protein lysine; N6-Acetyl-L-lysine; 5-Acetamidopentanoate; (S)-2-Hydroxyglutarate; 6-Amino-2-oxohexanoate; 5-Oxopentanoate; 5-Phosphooxy-L-lysine; (S)-5-Amino-3-oxohexanoic acid; N6,N6,N6-Trimethyl-L-lysine; D-Lysopine; L-2-Aminoadipate 6-semialdehyde; Delta1-Piperideine-2-carboxylate; 5-(D-Galactosyloxy)-L-lysine-procollagen; (2R,5S)-2,5-Diaminohexanoate; L-3-Aminobutyryl-CoA; Protein N6-methyl-L-lysine; Protein N6,N6-dimethyl-L-lysine; Protein N6,N6,N6-trimethyl-L-lysine; 6-Acetamido-2-oxohexanoate; 2-Amino-5-oxohexanoate; [Dihydrolipoyllysine-residue succinyltransferase] S-glutaryldihydrolipoyllysine; 5-Aminopentanal; Enzyme N6-(lipoyl)lysine; Enzyme N6-(dihydrolipoyl)lysine; L-Hydroxylysine; 4-Carboxy-1-hydroxybutyryl-ThPP

## Related pathways
  Citrate cycle (TCA cycle); Lysine biosynthesis; Penicillin and cephalosporin biosynthesis; Biotin metabolism
